Pathway: Biofilm formation - Pseudomonas aeruginosa - Pseudomonas syringae pv. tomato DC3000
KEGG pathway pst02025
Organism: Pseudomonas syringae pv. tomato DC3000 (Prokaryotes > Bacteria > other Gammaproteobacteria > Pseudomonas)
Genes are placed on KEGG's reference pathway by orthology. The organism may not use every step.
Class: Cellular Processes > Cellular community - prokaryotes

Surface colonization and subsequent biofilm formation and development provide numerous advantages to microorganisms. The main key actors relevant in the regulation of biofilm formation by Pseudomonas aeruginosa include cAMP/Vfr signaling, quorum sensing (QS) systems, Gac/Rsm pathway, and c-di-GMP signaling. cAMP/Vfr signaling regulates the transcription of hundreds of genes encoding diverse virulence factors, including the type 2 secretion system and type 3 secretion system and their associated toxins, type IV pili, and flagella. It is demonstrated that the accumulation of cAMP inhibits the attachment phase of biofilm formation. The QS systems are arranged hierarchically with the las system positively regulating both the rhl and PQS systems. These three QS systems are involved in the regulation of virulence factor production, biofilm maturation, and motility phenotypes. GacS/GacA two-component system is promoting the expression of two small regulatory RNAs, RsmY and RsmZ, which sequester the translational repressor RsmA. Titration of RsmA induces the production of sessile and biofilm determinants, whereas free RsmA leads to a planktonic and more virulent lifestyle. c-di-GMP is a ubiquitous bacterial second messenger. Synthesis and degradation of c-di-GMP is facilitated by diguanylate cyclases (DGC) and phosphodiesterases (PDE). High intracellular levels of c-di-GMP evoke the processes leading to the production of biofilm matrix, while a decrease in its level causes an increase in cell motility and transition into the planktonic forms of growth.

Interactions and regulation (reference wiring, genes placed by orthology):
The complex of PSPTO_5029 [chpC] + pilI + pilJ + PSPTO_5030 [chpA] activates pilH and pilG by phosphorylation.
crp/PSPTO_0313 [crp] represses expression of fleQ.
PSPTO_1782 [sagS] activates PSPTO_1965 [hptB] by phosphorylation.
PSPTO_1965 [hptB] activates PSPTO_1964 [hsbR] by phosphorylation.
PSPTO_1964 [hsbR] inhibits PSPTO_1963 [hsbA] by phosphorylation.
PSPTO_1963 [hsbA] inhibits PSPTO_1925 [flgM].
PSPTO_1925 [flgM] inhibits fliA.
fliA indirectly activates PSPTO_5647 [rsmY].
PSPTO_5647 [rsmY] inhibits csrA-2 group (csrA-2, csrA-3, csrA-1, PSPTO_3943 [csrA], PSPTO_5621 [csrA]).
csrA-2 group represses expression of hcp-2 group (hcp-2, hcp-1, PSPTO_2874 [ppkA], PSPTO_5417 [stp1], PSPTO_5418 [impL], PSPTO_2554 [impL], PSPTO_5420 [impJ], PSPTO_2552 [impJ], PSPTO_5433 [impB], PSPTO_2543 [impB], PSPTO_2544 [impC], PSPTO_5432 [impC], PSPTO_4345 [hcp], PSPTO_2547 [impH], PSPTO_5426 [impH], PSPTO_5425 [vasG], PSPTO_2548 [vasG]) and algA group (algA, PSPTO_3529 [pslA], PSPTO_3530 [algA], PSPTO_3531 [pslD], PSPTO_3532 [pslE], PSPTO_3533 [pslF], PSPTO_3534 [pslG], PSPTO_3535 [pslH], PSPTO_3536 [pslI], PSPTO_3537 [pslJ], PSPTO_3539 [pslK]).
PSPTO_2212 [two-component system, sensor histidine kinase] activates PSPTO_1965 [hptB] by phosphorylation.
PSPTO_4796 [ladS] activates gacS.
gacS activates gacA by phosphorylation.
gacA induces expression of PSPTO_5647 [rsmY] and PSPTO_5652 [rsmZ].
PSPTO_5652 [rsmZ] inhibits csrA-2 group.
The complex of PSPTO_1493 [wspA] + PSPTO_1494 [wspB]/PSPTO_1496 [wspD] + PSPTO_1497 [wspE] activates PSPTO_1499 [wspR] and PSPTO_1498 [wspF] by phosphorylation.
PSPTO_1498 [wspF] inhibits PSPTO_1493 [wspA].
PSPTO_4868 [retS] inhibits gacS.
3',5'-Cyclic diGMP activates PSPTO_1241 [alg44].
3',5'-Cyclic diGMP inhibits fleQ.
3',5'-Cyclic diGMP is linked to PSPTO_4956 [fimW] (relation type not given).
fleQ represses expression of algA group.

Genes:
pilJ (PSPTO_5031): type IV pilus biogenesis protein PilJ [K02660]
pilI (PSPTO_5032): type IV pilus protein PilI [K02659]
PSPTO_5030: sensor histidine kinase/response regulator [K06596]
PSPTO_5029: conserved protein of unknown function [K06598]
pilH (PSPTO_5033): type IV pilus response regulator PilH [K02658]
pilG (PSPTO_5034): type IV pilus response regulator PilG [K02657]
PSPTO_4965: Ser/Thr protein phosphatase [K03651; EC 3.1.4.53]
PSPTO_0490: Ser/Thr protein phosphatase family protein [K03651; EC 3.1.4.53]
crp (PSPTO_0596): catabolite gene activator Crp [K10914]
PSPTO_0313: cyclic nucleotide-binding protein [K10914]
fleQ (PSPTO_1954): transcriptional regulator FleQ [K10941]
trpE (PSPTO_0568): anthranilate synthase, component I [K01657; EC 4.1.3.27]
trpG (PSPTO_0592): anthranilate synthase, component II [K01658; EC 4.1.3.27]
gacS (PSPTO_1691): sensor histidine kinase/response regulator GacS [K07678; EC 2.7.13.3]
PSPTO_4796: sensor histidine kinase [K20971]
PSPTO_4868: sensor histidine kinase/response regulator RetS [K20972]
gacA (PSPTO_3024): DNA-binding response regulator GacA [K07689]
PSPTO_5647: rsmY [K20969]
PSPTO_5652: PrrB_RsmZ [K20970]
csrA-2 (PSPTO_1844): carbon storage regulator [K03563]
PSPTO_3943: carbon storage regulator, putative [K03563]
csrA-3 (PSPTO_3566): carbon storage regulator [K03563]
csrA-1 (PSPTO_1629): carbon storage regulator [K03563]
PSPTO_5621: PSPTO5621 [K03563]
PSPTO_1782: sensor histidine kinase/response regulator [K20973; EC 2.7.13.3]
PSPTO_2212: sensor histidine kinase/response regulator [K20974; EC 2.7.13.3]
PSPTO_1965: Hpt domain protein [K20976]
PSPTO_1964: response regulator [K20977]
PSPTO_1963: STAS domain protein [K20978]
PSPTO_1925: negative regulator of flagellin synthesis FlgM, putative [K02398]
fliA (PSPTO_1979): motility sigma factor FliA [K02405]
PSPTO_2874: ppkA-related protein [K11912; EC 2.7.11.1]
PSPTO_5417: serine/threonine phosphoprotein phosphatase [K11915; EC 3.1.3.16]
PSPTO_5418: conserved protein of unknown function [K11891]
PSPTO_2554: conserved hypothetical protein [K11891]
PSPTO_5420: conserved protein of unknown function [K11893]
PSPTO_2552: conserved hypothetical protein [K11893]
PSPTO_5433: conserved protein of unknown function [K11901]
PSPTO_2543: conserved hypothetical protein [K11901]
PSPTO_2544: conserved hypothetical protein [K11900]
PSPTO_5432: conserved protein of unknown function [K11900]
hcp-2 (PSPTO_5435): secreted protein Hcp [K11903]
hcp-1 (PSPTO_2539): secreted protein Hcp [K11903]
PSPTO_4345: conserved domain protein [K11903]
PSPTO_2547: conserved hypothetical protein [K11895]
PSPTO_5426: conserved protein of unknown function [K11895]
PSPTO_5425: clpB protein, putative [K11907]
PSPTO_2548: clpB protein, putative [K11907]
PSPTO_1493: methyl-accepting chemotaxis protein [K13487]
PSPTO_1497: sensor histidine kinase/response regulator [K13490]
PSPTO_1494: CheW domain protein [K13488]
PSPTO_1496: CheW domain protein [K13489]
PSPTO_1498: protein-glutamate methylesterase CheB [K13491; EC 3.1.1.61]
PSPTO_1499: response regulator/GGDEF domain protein [K11444; EC 2.7.7.65]
PSPTO_2757: GGDEF domain/EAL domain protein [K21023; EC 2.7.7.65]
PSPTO_4365: GGDEF domain/EAL domain protein [K21024; EC 3.1.4.52]
PSPTO_3529: capsular polysaccharide biosynthesis protein PslA [K20997]
algA (PSPTO_1232): alginate biosynthesis protein AlgA [K16011; EC 2.7.7.13, 5.3.1.8]
PSPTO_3530: mannose-1-phosphate guanylyltransferase/mannose-6-phosphate isomerase PslB [K16011; EC 2.7.7.13, 5.3.1.8]
PSPTO_3531: lipoprotein PslD [K20987]
PSPTO_3532: exopolysaccharide biosythesis protein PslE [K20998]
PSPTO_3533: glycosyl transferase, group 1 family protein PslF [K20999]
PSPTO_3534: glycosyl hydrolase, family 5 PslG [K21000]
PSPTO_3535: glycosyl transferase, group 1 family protein PslH [K21001]
PSPTO_3536: glycosyl transferase, group 1 family protein PslI [K21002]
PSPTO_3537: membrane protein PslJ [K21003]
PSPTO_3539: membrane protein PslK [K21004]
PSPTO_1241: alginate biosynthesis protein Alg44 [K19291; EC 2.4.1.33]
PSPTO_4956: conserved protein of unknown function [K23127]
